# Cellular respiration > oxidative phosphorylation > NADH dehydrogenase complex > non-core modules > carbonic anhydrase component (gamma-CA)

Organism: Anthoceros agrestis
Source: MapMan bin assignment (PLAZA 5.0)

Genes assigned to this bin (1):
- AagrBONN_evm.TU.Sc2ySwM_368.1499

Identifier: 2.4.1.4.10
Parent bin: Cellular respiration > oxidative phosphorylation > NADH dehydrogenase complex > non-core modules
